LPS lipid A biosynthesis in Corynebacterium appendicis CIP 107643

Class: Bacterial outer membrane biogenesis. Proteins placed by automatic annotation (unreviewed entries).

Member: UDP-N-acetylglucosamine diphosphorylase (EC 2.7.7.23); glucosamine-1-phosphate N-acetyltransferase (EC 2.3.1.157). Genes: glmU (SAMN05444817_10699, A0A1N7JEX3)
  N-acetyl-alpha-D-glucosamine 1-phosphate + UTP + H(+) = UDP-N-acetyl-alpha-D-glucosamine + diphosphate [RHEA:13509]
  alpha-D-glucosamine 1-phosphate + acetyl-CoA = N-acetyl-alpha-D-glucosamine 1-phosphate + CoA + H(+) [RHEA:13725]
